Cell wall organisation > sporopollenin > exine wall formation > primexine deposition factor (NPU)
Saccharum spontaneum, MapMan bin assignment (PLAZA 5.0)

Identifier: 21.8.3.3
Parent bin: Cell wall organisation > sporopollenin > exine wall formation

Genes assigned to this bin (4):
Sspon.07G0012110-1P, Sspon.07G0012110-1A, Sspon.07G0012110-3D, Sspon.07G0012110-2B
